Pathway: Tyrosine metabolism - Alcanivorax sp. ALC70
KEGG pathway alca00350
Organism: Alcanivorax sp. ALC70 (Prokaryotes > Bacteria > other Gammaproteobacteria > Alcanivorax)
Derived from the reference map by orthology, which does not show that the pathway is active here.
Class: Metabolism > Amino acid metabolism

[Homoprotocatechuate degradation, homoprotocatechuate => 2-oxohept-3-enedioate (module M00533, complete in this genome)]
(1) 3,4-Dihydroxyphenylacetate <=> 2-Hydroxy-5-carboxymethylmuconate semialdehyde. 3,4-Dihydroxyphenylacetate + Oxygen <=> 2-Hydroxy-5-carboxymethylmuconate semialdehyde (R03303, EC 1.13.11.15). Catalysed by 3,4-dihydroxyphenylacetate 2,3-dioxygenase: hpcB (ASALC70_00930).
(2) 2-Hydroxy-5-carboxymethylmuconate semialdehyde <=> 5-Carboxymethyl-2-hydroxymuconate. 2-Hydroxy-5-carboxymethylmuconate semialdehyde + NAD+ + H2O <=> 5-Carboxymethyl-2-hydroxymuconate + NADH + H+ (R04418, EC 1.2.1.60). Catalysed by 5-carboxymethyl-2-hydroxymuconic-semialdehyde dehydrogenase: betB_2 (ASALC70_00929).
(3) 5-Carboxymethyl-2-hydroxymuconate <=> 5-Carboxy-2-oxohept-3-enedioate (R04379, EC 5.3.3.10). Catalysed by 5-carboxymethyl-2-hydroxymuconate isomerase: hpcD (ASALC70_00931).
(4) 5-Carboxy-2-oxohept-3-enedioate => 2-Hydroxyhepta-2,4-dienedioate. 5-Carboxy-2-oxohept-3-enedioate <=> 2-Hydroxyhepta-2,4-dienedioate + CO2 (R04380, EC 4.1.1.68). Catalysed by 5-oxopent-3-ene-1,2,5-tricarboxylate decarboxylase / 2-hydroxyhepta-2,4-diene-1,7-dioate isomerase: hpcE_1 (ASALC70_00927), hpcE_2 (ASALC70_00928), hpcE_3 (ASALC70_03596), hpcE_4 (ASALC70_03597).
(5) 2-Hydroxyhepta-2,4-dienedioate <=> 2-Oxohept-3-enedioate. 2-Oxohept-3-enedioate <=> 2-Hydroxyhepta-2,4-dienedioate (R04134, EC 5.3.3.-). Catalysed by 5-oxopent-3-ene-1,2,5-tricarboxylate decarboxylase / 2-hydroxyhepta-2,4-diene-1,7-dioate isomerase: hpcE_1, hpcE_2, hpcE_3, hpcE_4.

[Further reactions]
L-Tyrosine <=> 3-(4-Hydroxyphenyl)pyruvate. L-Tyrosine + 2-Oxoglutarate <=> 3-(4-Hydroxyphenyl)pyruvate + L-Glutamate (R00734, EC 2.6.1.1, 2.6.1.9). Catalysed by aspartate aminotransferase: ASALC70_00656, ASALC70_02503; histidinol-phosphate aminotransferase: hisC_1 (ASALC70_01204), hisC_3 (ASALC70_04152).
2-Hydroxyhepta-2,4-dienedioate => 2,4-Dihydroxyhept-2-enedioate. 2-Hydroxyhepta-2,4-dienedioate + H2O <=> 2,4-Dihydroxyhept-2-enedioate (R06897, EC 4.2.1.-). Catalysed by 2-oxo-hept-3-ene-1,7-dioate hydratase: tesE_1 (ASALC70_00932), tesE_2 (ASALC70_03598).
2,4-Dihydroxyhept-2-enedioate => Succinate semialdehyde. Succinate semialdehyde + Pyruvate <=> 2,4-Dihydroxyhept-2-enedioate (R01647, EC 4.1.2.52). Catalysed by 4-hydroxy-2-oxoheptanedioate aldolase: hpcH (ASALC70_00933), bphF (ASALC70_03599).
Succinate semialdehyde => Succinate. Succinate semialdehyde + NAD+ + H2O <=> Succinate + NADH + H+ (R00713, EC 1.2.1.16). Catalysed by succinate-semialdehyde dehydrogenase / glutarate-semialdehyde dehydrogenase: gabD (ASALC70_00934), davD (ASALC70_01294).
Succinate semialdehyde => Succinate. Succinate semialdehyde + NADP+ + H2O <=> Succinate + NADPH + H+ (R00714, EC 1.2.1.16, 1.2.1.79). Catalysed by succinate-semialdehyde dehydrogenase / glutarate-semialdehyde dehydrogenase: gabD, davD.
2-Oxohept-3-enedioate => 2,4-Dihydroxyhept-2-enedioate. 2-Oxohept-3-enedioate + H2O <=> 2,4-Dihydroxyhept-2-enedioate (R04132, EC 4.2.1.-). Catalysed by 2-oxo-hept-3-ene-1,7-dioate hydratase: tesE_1, tesE_2.
3,4-Dihydroxyphenylethyleneglycol <=> 3,4-Dihydroxymandelaldehyde. 3,4-Dihydroxyphenylethyleneglycol + NAD+ <=> 3,4-Dihydroxymandelaldehyde + NADH + H+ (R04880, EC 1.1.1.1). Catalysed by S-(hydroxymethyl)glutathione dehydrogenase / alcohol dehydrogenase: frmA (ASALC70_02120); alcohol dehydrogenase, propanol-preferring: ASALC70_03954.

[Compounds on the reference map, across all species]
Pyruvate; Succinate; L-Tyrosine; Fumarate; Phenol; Acetoacetate; Succinate semialdehyde; 3,4-Dihydroxy-L-phenylalanine; Tyramine; Hydroquinone; Homogentisate; L-Noradrenaline; 2,5-Dihydroxybenzoate; 4-Hydroxyphenylacetate; L-Adrenaline; 4-Coumarate; Dopaquinone; 4-Maleylacetoacetate; 3,5-Diiodo-L-tyrosine; 4-Fumarylacetoacetate; 3,4-Dihydroxyphenylacetate; 3-(4-Hydroxyphenyl)pyruvate; Maleic acid; L-Dopachrome; Thyroxine; Rosmarinate; Maleylpyruvate; N-Methyltyramine; Triiodothyronine; 3-Fumarylpyruvate; 3-Iodo-L-tyrosine; 2-Oxohept-3-enedioate; 4-Chlorophenylacetate; Dopamine; 4-Hydroxyphenylacetaldehyde; (R)-3-(4-Hydroxyphenyl)lactate; 3,4-Dihydroxyphenylacetaldehyde; 3-(3,4-Dihydroxyphenyl)pyruvate; 5-Carboxy-2-oxohept-3-enedioate; 5,6-Dihydroxyindole-2-carboxylate; 5-Carboxymethyl-2-hydroxymuconate; 3-Amino-3-(4-hydroxyphenyl)propanoate; 2-Hydroxy-5-carboxymethylmuconate semialdehyde; 4-(L-Alanin-3-yl)-2-hydroxy-cis,cis-muconate 6-semialdehyde; 5-(L-Alanin-3-yl)-2-hydroxy-cis,cis-muconate 6-semialdehyde; 4-Hydroxyphenylacetyl-CoA; 2-Hydroxy-3-(4-hydroxyphenyl)propenoate; 3,4-Dihydroxyphenylethyleneglycol; 3,4-Dihydroxymandelaldehyde; 5,6-Dihydroxyindole; Indole-5,6-quinone; 3,4-Dihydroxymandelate; 3-Methoxy-4-hydroxyphenylacetaldehyde; Homovanillate; 3-Methoxy-4-hydroxyphenylglycolaldehyde; 3-Methoxy-4-hydroxymandelate; Gentisate aldehyde; 3-Methoxytyramine; L-Metanephrine; L-Normetanephrine; 3-Hydroxyphenylacetate; 3-Methoxy-4-hydroxyphenylethyleneglycol; 4-Hydroxyphenylacetylglutamic acid; p-Hydroxyphenylacetylglycine; 2-Hydroxyhepta-2,4-dienedioate; 2-Carboxy-2,3-dihydro-5,6-dihydroxyindole; 4-Hydroxyphenylethanol; Salidroside; Stizolobate; Stizolobinate; Hordenine; 2,4-Dihydroxyhept-2-enedioate; 3,4-Dihydroxyphenylpropanoate; Cysteinyldopa; Phaeomelanin; Eumelanin; 5,6-Indolequinone-2-carboxylic acid; (R)-3-(3,4-Dihydroxyphenyl)lactate; Atromentin

[Modules complete in this genome]
Homoprotocatechuate degradation, homoprotocatechuate => 2-oxohept-3-enedioate (M00533)

[Related pathways]
Citrate cycle (TCA cycle); Phenylalanine metabolism; Phenylalanine, tyrosine and tryptophan biosynthesis; Pyruvate metabolism; Butanoate metabolism
